Phosphatidylethanolamine biosynthesis in Caenorhabditis elegans

Class: Phospholipid metabolism. Proteins placed by automatic annotation (unreviewed entries).

Other members. Genes: pcyt-2.2 (C39D10.3, A4UVJ6), pcyt-2.1 (CELE_Y37E3.11, A9D2X7)
